One subsystem of EMBL GEMs Bacillus gottheilii FJAT 2394, a genome-scale metabolic model of Bacillus gottheilii FJAT 2394: 7 reactions and 4 genes.
The model file names no subsystems; reactions are grouped by the subsystem or pathway that their identifiers have in BiGG, VMH, KEGG or MetaCyc, so a group may be only a fragment of its pathway.

- FADH2 + O2 + 4-Hydroxyphenylacetate => FAD + H2O + 3-4-Dihydroxyphenylacetate in the cytosol. 4 hydroxyphenylacetate 3 monooxygenase FADH2 (EC 1.14.14.9), encoded by WP_066443351.1.
- O2 + 3-4-Dihydroxyphenylacetate => H+ + 2-Hydroxy-5-carboxymethylmuconate-Semialdehyde in the cytosol. 3 4 dihydroxyphenylacetate 2 3 dioxygenase (EC 1.13.11.15), no gene assigned.
- H2O + NAD+ + 2-Hydroxy-5-carboxymethylmuconate-Semialdehyde => 2 H+ + NADH + 5-Carboxymethyl-2-hydroxymuconate in the cytosol. 4 carboxy 2 hydroxymuconate 6 semialdehyde dehydrogenase (EC 1.2.1.60), encoded by WP_066444546.1.
- H+ + NADH + O2 + 4-Hydroxyphenylacetate => H2O + NAD+ + 3-4-Dihydroxyphenylacetate in the cytosol. 4 hydroxyphenylacetate 3 monooxygenase nadh (EC 1.14.14.9), encoded by WP_066443351.1 or WP_066445348.1.
- H+ + 5-Carboxy-2-oxohept-3-enedioate => CO2 + 2-Hydroxyhepta-2-4-dienedioate in the cytosol. 5 carboxy 2 oxohept 3 enedioate decarboxylation, encoded by WP_066447683.1.
- H2O + 2-Hydroxyhepta-2-4-dienedioate => 4-Hydroxy-2-ketopimelate in the cytosol. 2hh24dd hydratase, no gene assigned.
- 4-Hydroxy-2-ketopimelate => Pyruvate + Succinic semialdehyde in the cytosol. 4h2kpi Lyase (EC 4.1.2.52), no gene assigned.

Genes: WP_066443351.1, WP_066444546.1, WP_066445348.1, WP_066447683.1

Subsystem: 4 hydroxyphenylacetate catabolism